EMBL GEMs Ectothiorhodospira mobilis DSM 4180: genome-scale metabolic model of Ectothiorhodospira mobilis DSM 4180
Built automatically with CarveMe from the RefSeq genome (Machado et al. 2018, PMID 30192979).

The model has 1327 reactions, 1005 metabolites and 608 genes. Metabolites by compartment: cytosol 741, periplasm 156, extracellular space 108.
The model file names no subsystems; reactions are grouped by the subsystem or pathway that their identifiers have in BiGG, VMH, KEGG or MetaCyc, so a group may be only a fragment of its pathway.

Subsystems (reactions, genes):
- Cofactor and Prosthetic Group Biosynthesis: 136, 124
- Glycerophospholipid metabolism: 117, 18
- Exchange and demand reactions: 110, 0
- Cell Envelope Biosynthesis: 107, 32
- Transport, Inner Membrane: 83, 15
- Nucleotide Salvage Pathway: 80, 50
- Transport, Outer Membrane Porin: 49, 3
- Alternate Carbon Metabolism: 43, 38
- Membrane Lipid Metabolism: 37, 15
- Lipopolysaccharide Biosynthesis / Recycling: 37, 20
- Transport: 32, 24
- Arginine and proline metabolism: 29, 22
- Murein Recycling: 28, 19
- Transport, extracellular: 26, 14
- Tyrosine, Tryptophan, and Phenylalanine Metabolism: 23, 25
- Inorganic Ion Transport and Metabolism: 23, 20
- Transport, Outer Membrane: 21, 7
- Glycolysis / Gluconeogenesis: 21, 29
- Purine and Pyrimidine Biosynthesis: 19, 20
- Lysine metabolism: 16, 5
- Valine, leucine, and isoleucine metabolism: 15, 11
- Methionine Metabolism: 13, 10
- Folate Metabolism: 13, 10
- Cysteine Metabolism: 12, 15
- Oxidative Phosphorylation: 12, 13
- Murein Biosynthesis: 12, 8
- Histidine metabolism: 11, 12
- Threonine and Lysine Metabolism: 11, 10
- PHAs Metabolism: 10, 1
- Citric Acid Cycle: 10, 15
- Pyruvate metabolism: 9, 7
- Aromatic Compound degradation: 9, 1
- Nitrogen metabolism: 8, 12
- Glycine and Serine Metabolism: 8, 6
- Vitamins and Cofactor Biosynthesis: 7, 5
- Anaplerotic Reactions: 7, 7
- Amino Acid Metabolism: 6, 5
- Reactions with no subsystem: 6, 6
- Alanine and Aspartate Metabolism: 5, 9
- Glutamate metabolism: 5, 8
- NAD Metabolism: 5, 3
- Pentose phosphate pathway: 5, 4
- Methylglyoxal Metabolism: 4, 3
- Nucleotide Metabolism: 3, 3
- TCA cycle: 3, 4
- Purine metabolism: 3, 1
- Fatty Acid Metabolism: 3, 0
- Folate biosynthesis: 3, 3
- Glycine, serine, alanine, and threonine metabolism: 3, 2
- Amino acids and related molecules: 3, 2
- Lipids: 2, 0
- Nucleotides and nucleic acids: 2, 1
- Nucleotides: 2, 3
- Purine synthesis: 2, 1
- Pyrimidine metabolism: 2, 2
- Riboflavin metabolism: 2, 2
- Galactose metabolism: 2, 0
- Glyoxylate and dicarboxylate metabolism: 2, 2
- Glutathione metabolism: 2, 1
- Glycine, serine and threonine metabolism: 2, 1
- Biomass and maintenance functions: 2, 4
- Gluconeogenesis: 2, 2
- Central Metabolism: 2, 4
- Respiration: 2, 2
- Pentose and glucuronate interconversions: 2, 0
- Sulfur metabolism: 2, 0
- Aromatic Compounds Degradation, B Ketoadipate pathway: 1, 0
- Benzoate degradation: 1, 1
- Aminosugars metabolism: 1, 0
- Propanoate metabolism: 1, 1
- Pyruvate Met: 1, 1
- Coenzymes and prosthetic groups: 1, 1
- Purine metabolism (De novo): 1, 2
- Stickland Reaction: 1, 1
- Glycerolipid metabolism: 1, 2
- Tryptophan metabolism: 1, 0
- Ubiquinone Biosynthesis: 1, 1
- Fatty acid activation: 1, 1
- Phosphate and sulfur: 1, 0
- Iron uptake and metabolism: 1, 2
- Membrane bioenergetics: 1, 1
- Nitrite metabolism: 1, 1
- Butanoate metabolism: 1, 1
- Channel-type facilitator: 1, 5
- Anaplerotic Pathway: 1, 0
- Starch and sucrose metabolism: 1, 1
- Fructose and mannose metabolism: 1, 1
- Polyprenyl Metabolism: 1, 1
- Nicotinate and nicotinamide metabolism: 1, 1
- Other: 1, 0
- Nitrate Reduction Pathway: 1, 0
- Calvin cycle/Pentose phosphate pathway: 1, 0
- Vitamin B6 metabolism: 1, 2
- Pyridoxine Metabolism: 1, 1
- Carbon fixation: 1, 2
- Glycogen and sucrose metabolism: 1, 1
- Oxidoreduction of electron transfer metabolites: 1, 0
- Sulfur Cysteine and methionine metabolism: 1, 0
- Cofactor and Prosthetic Group Metabolism: 1, 3
- Nucleotide interconversion: 1, 0

Biomass reaction Biomass reaction: 0.000215957 10-Formyltetrahydrofolate + 0.497466 L-Alanine + 0.000215957 S-Adenosyl-L-methionine + 0.286451 L-Arginine + 0.233442 L-Asparagine + 0.233442 L-Aspartate + 52.4155 ATP + 0.00504062 Calcium + 0.00504062 Chloride + 0.000557809 Coenzyme A + 9.68419e-05 Co2+ + 0.129292 CTP + 0.000686609 Cu2+ + 0.0886878 L-Cysteine + 0.0253397 DATP + 0.0261638 DCTP + 0.0261638 DGTP + 0.0253397 DTTP + 0.000215957 Flavin adenine dinucleotide oxidized + 0.00650293 Fe2+ + 0.00756142 Fe3+ + 0.254849 L-Glutamine + 0.254849 L-Glutamate + 0.59329 Glycine + 0.208303 GTP + 47.0666 H2O + 0.0917461 L-Histidine + 0.281354 L-Isoleucine + 0.189029 Potassium + 0.436303 L-Leucine + 0.332324 L-Lysine + 0.148832 L-Methionine + 0.00840103 Magnesium + 0.000215957 5,10-Methylenetetrahydrofolate + 0.000669178 Mn2+ + 9.68419e-05 Menaquinol 8 + 0.00177318 Nicotinamide adenine dinucleotide + 0.000432883 Nicotinamide adenine dinucleotide phosphate + 0.179414 L-Phenylalanine + 0.214074 L-Proline + 0.000215957 Pyridoxal 5'-phosphate + 0.000215957 Riboflavin + 0.208977 L-Serine + 0.004201 Sulfate + 0.000215957 5,6,7,8-Tetrahydrofolate + 0.000215957 Thiamine diphosphate + 0.245675 L-Threonine + 0.0550478 L-Tryptophan + 0.133541 L-Tyrosine + 0.0968419 Undecaprenyl-diphospho-N-acetylmuramoyl-(N-acetylglucosamine)-L-ala-D-glu-meso-2,6-diaminopimeloyl-D-ala-D-ala + 0.139553 UTP + 0.409798 L-Valine + 0.000330231 Zinc => 52.2462 ADP + 52.2462 H+ + 52.242 Phosphate + 0.749462 Diphosphate